Organism: Quercus lobata
Source: MapMan bin assignment (PLAZA 5.0)

PH-sensor protein (1):
QL09p034583

Xanthophyll cycle (4):
- ABA1 (zeaxanthin epoxidase (ZEP) (ABA1))
- LOC115984217 (zeaxanthin epoxidase, chloroplastic-like)
- LOC115986353 (zeaxanthin epoxidase, chloroplastic-like)
- QL07p005912

Regulatory protein (6):
LOC115950602, LOC115950966, LOC115981613, QL03p024106, QL06p002576, QL06p002599

Regulatory protein (2):
QL11p006989, QL11p007002

Regulatory protein (1):
- QL93p0999_0001

MapMan bin: Photosynthesis > photophosphorylation > photosystem II > photosynthetic acclimation > non-photochemical quenching (NPQ) > qE/qZ-type quenching
Identifier: 1.1.1.5.3.1
Parent bin: Photosynthesis > photophosphorylation > photosystem II > photosynthetic acclimation > non-photochemical quenching (NPQ)
Child terms with annotated genes: Photosynthesis > photophosphorylation > photosystem II > photosynthetic acclimation > non-photochemical quenching (NPQ) > qE/qZ-type quenching > pH-sensor protein (PsbS) (1); Photosynthesis > photophosphorylation > photosystem II > photosynthetic acclimation > non-photochemical quenching (NPQ) > qE/qZ-type quenching > xanthophyll cycle (4); Photosynthesis > photophosphorylation > photosystem II > photosynthetic acclimation > non-photochemical quenching (NPQ) > qE/qZ-type quenching > regulatory protein (FLAP1) (6); Photosynthesis > photophosphorylation > photosystem II > photosynthetic acclimation > non-photochemical quenching (NPQ) > qE/qZ-type quenching > regulatory protein (DLDG1) (2); Photosynthesis > photophosphorylation > photosystem II > photosynthetic acclimation > non-photochemical quenching (NPQ) > qE/qZ-type quenching > regulatory protein (YCF10) (1)
